Amino sugar and nucleotide sugar metabolism - Pogona vitticeps (central bearded dragon)
KEGG pathway pvt00520
Organism: Pogona vitticeps (central bearded dragon) (Eukaryotes > Animals > Reptiles > Squamata)
Genes are placed on KEGG's reference pathway by orthology. The organism may not use every step.
Class: Metabolism > Carbohydrate metabolism

UDP-GlcNAc biosynthesis, eukaryotes, Fru-6P => UDP-GlcNAc (module M00892, complete in this genome):
1. D-Fructose 6-phosphate => D-Glucosamine 6-phosphate. L-Glutamine + D-Fructose 6-phosphate <=> L-Glutamate + D-Glucosamine 6-phosphate (R00768, EC 2.6.1.16). Catalysed by glutamine---fructose-6-phosphate transaminase (isomerizing): GFPT2 (110073472), GFPT1 (110072104).
2. D-Glucosamine 6-phosphate => N-Acetyl-D-glucosamine 6-phosphate. Acetyl-CoA + D-Glucosamine 6-phosphate <=> CoA + N-Acetyl-D-glucosamine 6-phosphate (R02058, EC 2.3.1.4). Catalysed by glucosamine-phosphate N-acetyltransferase: GNPNAT1 (110088784).
3. N-Acetyl-D-glucosamine 6-phosphate <=> N-Acetyl-alpha-D-glucosamine 1-phosphate (R08193, EC 5.4.2.3). Catalysed by phosphoacetylglucosamine mutase: PGM3 (110079736).
4. N-Acetyl-alpha-D-glucosamine 1-phosphate => UDP-N-acetyl-alpha-D-glucosamine. UTP + N-Acetyl-alpha-D-glucosamine 1-phosphate <=> Diphosphate + UDP-N-acetyl-alpha-D-glucosamine (R00416, EC 2.7.7.23). Catalysed by UDP-N-acetylglucosamine/UDP-N-acetylgalactosamine diphosphorylase: UAP1 (110081641), UAP1L1 (110078871).

UDP-Glc biosynthesis, Glc => UDP-Glc (module M00549, complete in this genome):
1. alpha-D-Glucose => alpha-D-Glucose 6-phosphate. ATP + alpha-D-Glucose <=> ADP + alpha-D-Glucose 6-phosphate (R01786, EC 2.7.1.1, 2.7.1.2). Catalysed by hexokinase: HK3 (110077609), 110086784, 110086798, 110072091; glucokinase: GCK (110084342).
2. alpha-D-Glucose 6-phosphate <=> D-Glucose 1-phosphate. D-Glucose 1-phosphate <=> alpha-D-Glucose 6-phosphate (R00959, EC 5.4.2.2). Catalysed by phosphoglucomutase: PGM1 (110086661); phosphoglucomutase / phosphopentomutase: PGM2 (110075218).
3. D-Glucose 1-phosphate <=> UDP-glucose. UTP + D-Glucose 1-phosphate <=> Diphosphate + UDP-glucose (R00289, EC 2.7.7.9). Catalysed by UTP--glucose-1-phosphate uridylyltransferase: UGP2 (110084216).

GDP-Man biosynthesis, Man => GDP-Man (module M01015, complete in this genome):
1. D-Mannose => D-Mannose 6-phosphate. ATP + D-Mannose <=> ADP + D-Mannose 6-phosphate (R01326, EC 2.7.1.1). Catalysed by hexokinase: HK3, 110086784, 110086798, 110072091.
2. D-Mannose 6-phosphate <=> D-Mannose 1-phosphate (R01818, EC 5.4.2.8). Catalysed by phosphomannomutase: PMM1 (110076055), PMM2 (110087144).
3. D-Mannose 1-phosphate <=> GDP-mannose. GTP + D-Mannose 1-phosphate <=> Diphosphate + GDP-mannose (R00885, EC 2.7.7.13). Catalysed by mannose-1-phosphate guanylyltransferase: GMPPB (110076971), GMPPA (110078211).

UDP-Gal biosynthesis, Gal => UDP-Gal (module M00554, complete in this genome):
1. alpha-D-Galactose => alpha-D-Galactose 1-phosphate. ATP + alpha-D-Galactose <=> ADP + alpha-D-Galactose 1-phosphate (R01092, EC 2.7.1.6). Catalysed by galactokinase: GALK1 (110085197).
2. alpha-D-Galactose 1-phosphate <=> UDP-alpha-D-galactose. UDP-glucose + alpha-D-Galactose 1-phosphate <=> D-Glucose 1-phosphate + UDP-alpha-D-galactose (R00955, EC 2.7.7.12). Catalysed by UDPglucose--hexose-1-phosphate uridylyltransferase: GALT (110089729).

GDP-L-Fuc biosynthesis, L-Fuc => GDP-L-Fuc (module M01001, complete in this genome):
1. L-Fucose => L-Fucose 1-phosphate. ATP + L-Fucose <=> ADP + L-Fucose 1-phosphate (R03161, EC 2.7.1.52). Catalysed by fucokinase: FCSK (110081311).
2. L-Fucose 1-phosphate <=> GDP-L-fucose. GTP + L-Fucose 1-phosphate <=> Diphosphate + GDP-L-fucose (R01951, EC 2.7.7.30). Catalysed by fucose-1-phosphate guanylyltransferase: FPGT (110079520).

UDP-Xyl/L-Ara biosynthesis, UDP-Glc => UDP-Xyl => UDP-L-Ala (module M00997, partly present):
1. UDP-glucose => UDP-glucuronate. UDP-glucose + H2O + 2 NAD+ <=> UDP-glucuronate + 2 NADH + 2 H+ (R00286, EC 1.1.1.22). Catalysed by UDPglucose 6-dehydrogenase: UGDH (110075240).
2. UDP-glucuronate => UDP-D-xylose. UDP-glucuronate <=> UDP-D-xylose + CO2 (R01384, EC 4.1.1.35). Catalysed by UDP-glucuronate decarboxylase: UXS1 (110074145).
3. UDP-D-xylose <=> UDP-L-arabinose. Reaction R01473. No gene is listed for this step.

Further reactions:
N-Acetyl-alpha-D-galactosamine 1-phosphate <=> UDP-N-acetyl-D-galactosamine. UTP + N-Acetyl-alpha-D-galactosamine 1-phosphate <=> Diphosphate + UDP-N-acetyl-D-galactosamine (R10183, EC 2.7.7.83). Catalysed by UDP-N-acetylglucosamine/UDP-N-acetylgalactosamine diphosphorylase: UAP1, UAP1L1.
N-Acetyl-D-glucosamine => N-Acetyl-D-glucosamine 6-phosphate. ATP + N-Acetyl-D-glucosamine <=> ADP + N-Acetyl-D-glucosamine 6-phosphate (R01201, EC 2.7.1.59). Catalysed by N-acetylglucosamine kinase: NAGK (110079848).
D-Fructose 6-phosphate <=> D-Mannose 6-phosphate. D-Mannose 6-phosphate <=> D-Fructose 6-phosphate (R00772, EC 5.3.1.8). Catalysed by mannose-6-phosphate isomerase: MPI (110090526).
UDP-glucose <=> UDP-alpha-D-galactose (R00291, EC 5.1.3.2). Catalysed by UDP-glucose 4-epimerase: GALE (110082520).
D-Glucosamine 6-phosphate => D-Fructose 6-phosphate. D-Glucosamine 6-phosphate + H2O <=> D-Fructose 6-phosphate + Ammonia (R00765, EC 3.5.99.6). Catalysed by glucosamine-6-phosphate deaminase: GNPDA2 (110075255), GNPDA1 (110085768).
Chitin => N-Acetyl-D-glucosamine. Chitin + H2O <=> N-Acetyl-D-glucosamine + Chitin (R01206, EC 3.2.1.14). Catalysed by chitinase: 110073322, 110080680, 110080707, 110081382, 110079683, 110079691.
N-Acetyl-D-glucosamine <=> N-Acetyl-D-mannosamine (R01207, EC 5.1.3.8). Catalysed by N-acylglucosamine 2-epimerase: RENBP (110078635).
N-Acetyl-D-mannosamine => N-Acetyl-D-mannosamine 6-phosphate. ATP + N-Acetyl-D-mannosamine <=> ADP + N-Acetyl-D-mannosamine 6-phosphate (R02705, EC 2.7.1.60). Catalysed by bifunctional UDP-N-acetylglucosamine 2-epimerase / N-acetylmannosamine kinase: GNE (110077833), 110070094.
N-Acetyl-D-glucosamine 6-phosphate => D-Glucosamine 6-phosphate. N-Acetyl-D-glucosamine 6-phosphate + H2O <=> D-Glucosamine 6-phosphate + Acetate (R02059, EC 3.5.1.25). Catalysed by N-acetylglucosamine-6-phosphate deacetylase: AMDHD2 (110089811).
D-Glucosamine => D-Glucosamine 6-phosphate. ATP + D-Glucosamine <=> ADP + D-Glucosamine 6-phosphate (R01961, EC 2.7.1.1). Catalysed by hexokinase: HK3, 110086784, 110086798, 110072091.
Chitin => Chitobiose. Chitin + H2O <=> Chitobiose + Chitin (R02334, EC 3.2.1.14). Catalysed by chitinase: 110073322, 110080680, 110080707, 110081382, 110079683, 110079691.
Chitobiose => N-Acetyl-D-glucosamine. Chitobiose + H2O <=> 2 N-Acetyl-D-glucosamine (R00022, EC 3.2.1.52). Catalysed by hexosaminidase: HEXA (110084382), HEXB (110084580).
alpha-D-Glucose 6-phosphate <=> beta-D-Fructose 6-phosphate (R02740, EC 5.3.1.9). Catalysed by glucose-6-phosphate isomerase: GPI (110081282).
alpha-D-Glucose 6-phosphate <=> D-Fructose 6-phosphate (R13199, EC 5.3.1.9). Catalysed by glucose-6-phosphate isomerase: GPI.
GDP-L-fucose <=> GDP-4-dehydro-6-deoxy-D-mannose. GDP-L-fucose + NADP+ <=> GDP-4-dehydro-6-deoxy-D-mannose + NADPH + H+ (R05692, EC 1.1.1.271). Catalysed by GDP-L-fucose synthase: GFUS (110089064).
D-Fructose => D-Fructose 6-phosphate. ATP + D-Fructose <=> ADP + D-Fructose 6-phosphate (R00760, EC 2.7.1.1). Catalysed by hexokinase: HK3, 110086784, 110086798, 110072091.
N-Acetyl-D-galactosamine => N-Acetyl-alpha-D-galactosamine 1-phosphate. N-Acetyl-D-galactosamine + ATP <=> N-Acetyl-alpha-D-galactosamine 1-phosphate + ADP (R08967, EC 2.7.1.157). Catalysed by N-acetylgalactosamine kinase: GALK2 (110077234).

Other genes on the map:
NANS (110077827): sialic acid synthase [K05304; EC 2.5.1.56, 2.5.1.57, 2.5.1.132]
NANP (110083931): N-acylneuraminate-9-phosphatase isoform X1 [K01097; EC 3.1.3.29]
NPL (110077072): N-acetylneuraminate lyase isoform X1 [K01639; EC 4.1.3.3]
CMAS (110091200): N-acylneuraminate cytidylyltransferase [K21749; EC 2.7.7.43, 2.7.7.92]
110072915: cytidine monophosphate-N-acetylneuraminic acid hydroxylase-like [K08080; EC 1.14.18.2]
110088015: NADH-cytochrome b5 reductase 3 [K00326; EC 1.6.2.2]
CYB5R2 (110080930): NADH-cytochrome b5 reductase 2 [K00326; EC 1.6.2.2]
CYB5R4 (110078730): cytochrome b5 reductase 4 isoform X1 [K00326; EC 1.6.2.2]
CYB5R5 (110082265): NADH-cytochrome b5 reductase-like [K00326; EC 1.6.2.2]
GMDS (110077101): GDP-mannose 4,6 dehydratase [K01711; EC 4.2.1.47]

Compounds on the reference map, across all species:
UDP-glucose; D-Glucose; UDP-N-acetyl-alpha-D-glucosamine; UDP-alpha-D-galactose; D-Fructose 6-phosphate; D-Fructose; GDP-mannose; D-Glucose 1-phosphate; CMP-N-acetylneuraminate; N-Acetyl-D-glucosamine; D-Mannose; UDP-glucuronate; D-Xylose; UDP-D-xylose; D-Glucuronate; UDP-N-acetyl-D-galactosamine; D-Arabinose; L-Arabinose; alpha-D-Glucose; N-Acetylneuraminate; D-Mannose 6-phosphate; GDP-L-fucose; D-Glucosamine; D-Galacturonate; D-Glucosamine 6-phosphate; N-Acetyl-D-glucosamine 6-phosphate; GDP-glucose; alpha-D-Galactose 1-phosphate; Chitin; ADP-glucose; CDP-glucose; UDP-D-galacturonate; D-Mannose 1-phosphate; N-Acetyl-D-mannosamine; alpha-D-Glucose 6-phosphate; Pectin; Chitosan; UDP-L-arabinose; GDP-D-mannuronate; alpha-D-Galactose; Ferricytochrome b5; Ferrocytochrome b5; L-Fucose; UDP-N-acetylmuramate; N-Acetyl-D-galactosamine; UDP-N-acetyl-D-mannosamine; CDP-4-dehydro-6-deoxy-D-glucose; GDP-4-dehydro-6-deoxy-D-mannose; UDP-apiose; Chitobiose; CDP-abequose; UDP-L-rhamnose; GDP-L-galactose; 1,4-beta-D-Xylan; Arabinan; N-Acetylmuramate; GDP-6-deoxy-D-talose; L-Fucose 1-phosphate; GDP-6-deoxy-D-mannose; N-Glycoloyl-neuraminate; CDP-3,6-dideoxy-D-glucose; CDP-3,6-dideoxy-D-mannose; CMP-N-glycoloylneuraminate; UDP-alpha-D-galactofuranose; beta-L-Arabinose 1-phosphate; 1-Phospho-alpha-D-galacturonate; UDP-4-dehydro-6-deoxy-D-glucose; N-Acetyl-D-mannosamine 6-phosphate; CDP-4-dehydro-3,6-dideoxy-D-glucose; N-Acetyl-alpha-D-glucosamine 1-phosphate; UDP-N-acetyl-2-amino-2-deoxy-D-glucuronate; UDP-2-acetamido-4-dehydro-2,6-dideoxyglucose; UDP-2-acetamido-4-amino-2,4,6-trideoxy-alpha-D-glucose; UDP-N-acetyl-3-(1-carboxyvinyl)-D-glucosamine; D-Glucuronate 1-phosphate; D-Glucosaminide; alpha-D-Glucosamine 1-phosphate; UDP-N-acetyl-D-mannosaminouronate; N-Acetylneuraminate 9-phosphate; D-Galactosamine 6-phosphate; UDP-6-sulfoquinovose; UDP-N-acetyl-D-galactosaminuronic acid; GDP-L-gulose; UDP-L-Ara4N; UDP-L-Ara4FN; UDP-L-Ara4O; Undecaprenyl phosphate alpha-L-Ara4FN; Undecaprenyl phosphate alpha-L-Ara4N; alpha-D-Arabinopyranose 1-phosphate; N-Acetylmuramic acid 6-phosphate; GDP-D-arabinopyranose; CDP-4-dehydro-3,6-dideoxy-D-glucose epimer; CDP-ascarylose; UDP-4-keto-rhamnose; N-Acetyl-alpha-D-galactosamine 1-phosphate; UDP-L-arabinofuranose; UDP-2,3-diacetamido-2,3-dideoxy-alpha-D-glucuronate; UDP-2,3-diacetamido-2,3-dideoxy-alpha-D-mannuronate; 1,6-Anhydro-N-acetyl-beta-muramate; UDP-2-acetamido-2,6-dideoxy-beta-L-arabino-hexos-4-ulose; UDP-4-amino-4,6-dideoxy-N-acetyl-beta-L-altrosamine; UDP-2,4-bis(acetamido)-2,4,6-trideoxy-beta-L-altropyranose; 2,4-Bis(acetamido)-2,4,6-trideoxy-beta-L-altropyranose; Pseudaminic acid; CMP-pseudaminic acid; UDP-N,N'-diacetylbacillosamine; UDP-2-acetamido-3-amino-2,3-dideoxy-alpha-D-glucuronate; UDP-2-acetamido-2-deoxy-alpha-D-ribo-hex-3-uluronate; N,N'-Diacetyllegionaminate; CMP-N,N'-diacetyllegionaminate; 2,4-Diacetamido-2,4,6-trideoxy-D-mannopyranose; GDP-4-amino-4,6-dideoxy-alpha-D-mannose; GDP-4-acetamido-4,6-dideoxy-alpha-D-mannose; 3-Deoxy-D-glycero-D-galacto-non-2-ulopyranosonate; N-Acetylmuramic acid alpha-1-phosphate; 3-Deoxy-D-glycero-D-galacto-non-2-ulopyranosonate 9-phosphate; CMP-3-deoxy-D-glycero-D-galacto-non-2-ulopyranosonate; alpha-D-Galactosamine 1-phosphate; UDP-N-acetyl-alpha-D-xylosamine

Modules complete in this genome:
UDP-Glc biosynthesis, Glc => UDP-Glc (M00549)
UDP-Gal biosynthesis, Gal => UDP-Gal (M00554)
UDP-GlcNAc biosynthesis, eukaryotes, Fru-6P => UDP-GlcNAc (M00892)
UDP-GlcNAc biosynthesis, GlcNAc => UDP-GlcNAc (M01003)
GDP-Man biosynthesis, Man => GDP-Man (M01015)
GDP-L-Fuc biosynthesis, L-Fuc => GDP-L-Fuc (M01001)
GDP-Man biosynthesis, Fru-6P => GDP-Man (M01000)

Related pathways:
Glycolysis / Gluconeogenesis; Pentose and glucuronate interconversions; Fructose and mannose metabolism; Galactose metabolism; Ascorbate and aldarate metabolism; Starch and sucrose metabolism; N-Glycan biosynthesis; Neomycin, kanamycin and gentamicin biosynthesis
